Protein ubiquitination in Diutina rugosa

Class: Protein modification. Proteins placed by automatic annotation (unreviewed entries).

Other members. Genes: DIURU_005459 (A0A642UD03), DIURU_004165 (A0A642UIL7), DIURU_003890 (A0A642UJD7), DIURU_003340 (A0A642UKP3), DIURU_003407 (A0A642UL17), DIURU_002806 (A0A642UNB4), DIURU_004483 (A0A642UNY3), DIURU_002519 (A0A642UQ14), DIURU_002335 (A0A642UQE2), DIURU_001929 (A0A642US37), DIURU_001700 (A0A642UTV7), DIURU_001528 (A0A642UV98), DIURU_001153 (A0A642UVL1), DIURU_000927 (A0A642UY23), DIURU_001491 (A0A642UYU2)
